L-proline degradation into L-glutamate in Propithecus coquereli

Class: Amino-acid degradation. Proteins placed by automatic annotation (unreviewed entries).

Sub-pathway: L-glutamate from L-proline
Step 2 of 2: L-glutamate gamma-semialdehyde dehydrogenase (EC 1.2.1.88). Genes: ALDH4A1 (A0A2K6EPW3)
  L-glutamate 5-semialdehyde + NAD(+) + H2O = L-glutamate + NADH + 2 H(+) [RHEA:30235]
